Ubiquinone and other terpenoid-quinone biosynthesis - Desulfosudis oleivorans
KEGG pathway dol00130
Organism: Desulfosudis oleivorans (Prokaryotes > Bacteria > Thermodesulfobacteriota > Desulfosudis)
Derived from the reference map by orthology, which does not show that the pathway is active here.
Class: Metabolism > Metabolism of cofactors and vitamins

Ubiquinone (UQ), also called coenzyme Q, and plastoquinone (PQ) are electron carriers in oxidative phosphorylation and photosynthesis, respectively. The quinoid nucleus of ubiquinone is derived from the shikimate pathway; 4-hydroxybenzoate is directly formed from chorismate in bacteria, while it can be formed from either chorismate or tyrosine in yeast. The following biosynthesis of terpenoid moiety involves reactions of prenylation, decarboxylation, and three hydroxylations alternating with three methylations. The order of these reactions are somewhat different between bacteria and yeast. Phylloquinone (vitamin K1), menaquinone (vitamin K2), and tocopherol (vitamin E) are fat-soluble vitamins. Phylloquinone is a compound present in all photosynthetic plants serving as a cofactor for photosystem I-mediated electron transport. Menaquinone is an obligatory component of the electron-transfer pathway in bacteria.

Menaquinone biosynthesis, futalosine pathway (module M00930, complete in this genome):
1. Chorismate => 3-[(1-Carboxyvinyl)oxy]benzoate. Chorismate <=> 3-[(1-Carboxyvinyl)oxy]benzoate + H2O (R10666, EC 4.2.1.151). Catalysed by chorismate dehydratase: Dole_1276.
2. 3-[(1-Carboxyvinyl)oxy]benzoate => 6-Amino-6-deoxyfutalosine. S-Adenosyl-L-methionine + 3-[(1-Carboxyvinyl)oxy]benzoate + H2O <=> 6-Amino-6-deoxyfutalosine + L-Methionine + HCO3- (R10667, EC 2.5.1.120). Catalysed by aminodeoxyfutalosine synthase: Dole_1271.
3. 6-Amino-6-deoxyfutalosine => Futalosine. 6-Amino-6-deoxyfutalosine + H2O <=> Futalosine + Ammonia (R10695, EC 3.5.4.40). Catalysed by aminodeoxyfutalosine deaminase: Dole_1275.
4. Futalosine => Dehypoxanthine futalosine. Futalosine + H2O <=> Dehypoxanthine futalosine + Hypoxanthine (R08587, EC 3.2.2.26). Catalysed by futalosine hydrolase: Dole_1278.
5. Dehypoxanthine futalosine => Cyclic dehypoxanthine futalosine. Dehypoxanthine futalosine + S-Adenosyl-L-methionine <=> Cyclic dehypoxanthine futalosine + 5'-Deoxyadenosine + L-Methionine (R08588, EC 1.21.98.1). Catalysed by cyclic dehypoxanthinyl futalosine synthase: Dole_1272.
6. Cyclic dehypoxanthine futalosine => 1,4-Dihydroxy-6-naphthoate. Cyclic dehypoxanthine futalosine <=> 1,4-Dihydroxy-6-naphthoate + Glycerone (R08589, EC 4.1.99.29). Catalysed by 5,8-dihydroxy-2-naphthoate synthase: Dole_1277.

Further reactions:
4-Hydroxybenzoate + all-trans-Polyprenyl diphosphate => 4-Hydroxy-3-polyprenylbenzoate. all-trans-Polyprenyl diphosphate + 4-Hydroxybenzoate <=> 4-Hydroxy-3-polyprenylbenzoate + Diphosphate (R05000, EC 2.5.1.39). Catalysed by 4-hydroxybenzoate polyprenyltransferase: Dole_3210.
2-Methoxy-6-all-trans-polyprenyl-1,4-benzoquinol => 5-Methoxy-2-methyl-3-(all-trans-polyprenyl)benzene-1,4-diol. S-Adenosyl-L-methionine + 2-Methoxy-6-all-trans-polyprenyl-1,4-benzoquinol <=> S-Adenosyl-L-homocysteine + 5-Methoxy-2-methyl-3-(all-trans-polyprenyl)benzene-1,4-diol (R09737, EC 2.1.1.201). Catalysed by demethylmenaquinone methyltransferase / 2-methoxy-6-polyprenyl-1,4-benzoquinol methylase: Dole_1491.
Demethylmenaquinol => Menaquinol. Demethylmenaquinol + S-Adenosyl-L-methionine <=> Menaquinol + S-Adenosyl-L-homocysteine (R09736, EC 2.1.1.163). Catalysed by demethylmenaquinone methyltransferase / 2-methoxy-6-polyprenyl-1,4-benzoquinol methylase: Dole_1491.
4-Hydroxy-3-polyprenylbenzoate => 2-Polyprenylphenol. 2-Polyprenylphenol + CO2 <=> 4-Hydroxy-3-polyprenylbenzoate (R04985, EC 4.1.1.98). Catalysed by 4-hydroxy-3-polyprenylbenzoate decarboxylase: Dole_3212; flavin prenyltransferase: Dole_3211.
Phylloquinone => Phylloquinol. Phylloquinone + NADH + H+ <=> Phylloquinol + NAD+ (R03816, EC 1.6.5.2). Catalysed by NAD(P)H dehydrogenase (quinone): Dole_0071.
Menaquinone => Menaquinol. Menaquinone + H+ + NADH <=> Menaquinol + NAD+ (R02964, EC 1.6.5.2). Catalysed by NAD(P)H dehydrogenase (quinone): Dole_0071.
2-Polyprenyl-6-methoxy-1,4-benzoquinone + S-Adenosyl-L-methionine <=> 2-Polyprenyl-3-methyl-6-methoxy-1,4-benzoquinone + S-Adenosyl-L-homocysteine (R08774). Catalysed by demethylmenaquinone methyltransferase / 2-methoxy-6-polyprenyl-1,4-benzoquinol methylase: Dole_1491.

Modules complete in this genome:
Menaquinone biosynthesis, futalosine pathway (M00930)
